# Arginine biosynthesis - Microbulbifer aggregans
KEGG pathway micc00220
Organism: Microbulbifer aggregans (Prokaryotes > Bacteria > other Gammaproteobacteria > Microbulbifer)
Genes are placed on KEGG's reference pathway by orthology. The organism may not use every step.
Class: Metabolism > Amino acid metabolism

[Ornithine biosynthesis, glutamate => ornithine (module M00028, complete in this genome)]
Step 1: L-Glutamate => N-Acetyl-L-glutamate. Acetyl-CoA + L-Glutamate <=> CoA + N-Acetyl-L-glutamate (R00259, EC 2.3.1.1). Catalysed by glutamate N-acetyltransferase / amino-acid N-acetyltransferase: argJ (AUP74_03362); amino-acid N-acetyltransferase: argA (AUP74_00462).
Step 2: N-Acetyl-L-glutamate => N-Acetyl-L-glutamate 5-phosphate. ATP + N-Acetyl-L-glutamate <=> ADP + N-Acetyl-L-glutamate 5-phosphate (R02649, EC 2.7.2.8). Catalysed by acetylglutamate kinase: argB (AUP74_00813).
Step 3: N-Acetyl-L-glutamate 5-phosphate => N-Acetyl-L-glutamate 5-semialdehyde. N-Acetyl-L-glutamate 5-semialdehyde + Orthophosphate + NADP+ <=> N-Acetyl-L-glutamate 5-phosphate + NADPH + H+ (R03443, EC 1.2.1.38). Catalysed by N-acetyl-gamma-glutamyl-phosphate reductase: argC (AUP74_01337).
Step 4: N-Acetyl-L-glutamate 5-semialdehyde => N-Acetylornithine. N-Acetylornithine + 2-Oxoglutarate <=> N-Acetyl-L-glutamate 5-semialdehyde + L-Glutamate (R02283, EC 2.6.1.11). Catalysed by acetylornithine/N-succinyldiaminopimelate aminotransferase: argD (AUP74_03265).
Step 5: N-Acetylornithine => L-Ornithine. N-Acetylornithine + H2O <=> Acetate + L-Ornithine (R00669, EC 3.5.1.16). Catalysed by acetylornithine deacetylase: argE (AUP74_00460). Alternatively: N-Acetylornithine + L-Glutamate <=> L-Ornithine + N-Acetyl-L-glutamate (R02282, EC 2.3.1.35). Catalysed by glutamate N-acetyltransferase / amino-acid N-acetyltransferase: argJ.

[Arginine biosynthesis, ornithine => arginine (module M00844, complete in this genome)]
Step 1: Carbamoyl phosphate + L-Ornithine => L-Citrulline. Carbamoyl phosphate + L-Ornithine <=> Orthophosphate + L-Citrulline (R01398, EC 2.1.3.3). Catalysed by ornithine carbamoyltransferase: argF (AUP74_03266).
Step 2: L-Citrulline + L-Aspartate => N-(L-Arginino)succinate. ATP + L-Citrulline + L-Aspartate <=> AMP + Diphosphate + N-(L-Arginino)succinate (R01954, EC 6.3.4.5). Catalysed by argininosuccinate synthase: argG (AUP74_01910).
Step 3: N-(L-Arginino)succinate => L-Arginine + Fumarate. N-(L-Arginino)succinate <=> Fumarate + L-Arginine (R01086, EC 4.3.2.1). Catalysed by argininosuccinate lyase: argH1 (AUP74_01108).

[Ornithine-ammonia cycle (module M00978, partly present)]
Step 1: Ammonia => L-Glutamine. ATP + L-Glutamate + Ammonia <=> ADP + Orthophosphate + L-Glutamine (R00253, EC 6.3.1.2). Catalysed by glutamine synthetase: puuA_1 (AUP74_01683), glnA (AUP74_00726), puuA_4 (AUP74_03289), puuA_2 (AUP74_02615), puuA_3 (AUP74_03010).
Step 2: L-Glutamine => Carbamoyl phosphate. 2 ATP + L-Glutamine + HCO3- + H2O <=> 2 ADP + Orthophosphate + L-Glutamate + Carbamoyl phosphate (R00575, EC 6.3.5.5). Catalysed by carbamoyl-phosphate synthase large subunit: carB (AUP74_01613); carbamoyl-phosphate synthase small subunit: carA (AUP74_01612).
Step 3: Carbamoyl phosphate => L-Citrulline. Reaction R01398 (argF), as in step 1 of module M00844.
Step 4: L-Citrulline => N-(L-Arginino)succinate. Reaction R01954 (argG), as in step 2 of module M00844.
Step 5: N-(L-Arginino)succinate => L-Arginine. Reaction R01086 (argH1), as in step 3 of module M00844.
Step 6: L-Arginine => CO2 + Ammonia. Reaction R13308. No gene is listed for this step.

[Further reactions]
N-Acetyl-L-citrulline => L-Citrulline. N-Acetyl-L-citrulline + H2O <=> Acetate + L-Citrulline (R09107, EC 3.5.1.16). Catalysed by acetylornithine deacetylase: argE.
L-Glutamate <=> Ammonia. L-Glutamate + NAD+ + H2O <=> 2-Oxoglutarate + Ammonia + NADH + H+ (R00243, EC 1.4.1.2). Catalysed by glutamate dehydrogenase: gdhB_2 (AUP74_02375).
L-Glutamate <=> Ammonia. L-Glutamate + NADP+ + H2O <=> 2-Oxoglutarate + Ammonia + NADPH + H+ (R00248, EC 1.4.1.4). Catalysed by glutamate dehydrogenase (NADP+): gdhB_1 (AUP74_01510).
L-Arginine <=> L-Citrulline. L-Arginine + H2O <=> L-Citrulline + Ammonia (R00552, EC 3.5.3.6). Catalysed by arginine deiminase: arcA (AUP74_02013).
L-Glutamine => Ammonia. L-Glutamine + H2O <=> L-Glutamate + Ammonia (R00256, EC 3.5.1.2, 6.3.5.5). Catalysed by glutaminase: glsA1 (AUP74_02696); carbamoyl-phosphate synthase large subunit: carB; carbamoyl-phosphate synthase small subunit: carA.
2-Oxoglutarate => L-Glutamate. L-Alanine + 2-Oxoglutarate <=> Pyruvate + L-Glutamate (R00258, EC 2.6.1.2). Catalysed by alanine-synthesizing transaminase: alaA (AUP74_02131).
2-Oxoglutarate => L-Glutamate. L-Aspartate + 2-Oxoglutarate <=> Oxaloacetate + L-Glutamate (R00355, EC 2.6.1.1). Catalysed by aspartate aminotransferase: aspC_2 (AUP74_02784).

[Modules complete in this genome]
Ornithine biosynthesis, glutamate => ornithine (M00028)
Arginine biosynthesis, ornithine => arginine (M00844)
